OPUNC02G13150 targets
Oryza punctata, PlantRegMap

Method: promoter scan with the factor's binding motif, no further support

Genes with the motif in their promoter (331):
EIF6, EPlOPUG00000000052, EPlOPUG00000000067, EPlOPUG00000000137, EPlOPUG00000000194, EPlOPUG00000000268, EPlOPUG00000000399, EPlOPUG00000000470, EPlOPUG00000000551, EPlOPUG00000000688, EPlOPUG00000000690, EPlOPUG00000000693, EPlOPUG00000000934, EPlOPUG00000001142, EPlOPUG00000001189, EPlOPUG00000001572, EPlOPUG00000001665, EPlOPUG00000001886, EPlOPUG00000001900, EPlOPUG00000001901, EPlOPUG00000002121, EPlOPUG00000002418, EPlOPUG00000002419, EPlOPUG00000002640, EPlOPUG00000002884,
EPlOPUG00000002967, EPlOPUG00000003006, EPlOPUG00000003149, EPlOPUG00000003150, EPlOPUG00000003165, EPlOPUG00000003243, EPlOPUG00000003340, EPlOPUG00000003391, EPlOPUG00000003392, EPlOPUG00000003668, EPlOPUG00000003784, EPlOPUG00000003931, EPlOPUG00000003932, EPlOPUG00000004020, EPlOPUG00000004313, EPlOPUG00000004391, EPlOPUG00000004513, EPlOPUG00000004514, EPlOPUG00000005155, MLO, OPUNC01G01380, OPUNC01G01840, OPUNC01G01940, OPUNC01G02420, OPUNC01G02910,
OPUNC01G02930, OPUNC01G03980, OPUNC01G05040, OPUNC01G05160, OPUNC01G05330, OPUNC01G12510, OPUNC01G13530, OPUNC01G14110, OPUNC01G14150, OPUNC01G15700, OPUNC01G17560, OPUNC01G18240, OPUNC01G20160, OPUNC01G23780, OPUNC01G25510, OPUNC01G25600, OPUNC01G27540, OPUNC01G29140, OPUNC01G30700, OPUNC01G30980, OPUNC01G31840, OPUNC01G33260, OPUNC01G34010, OPUNC01G38030, OPUNC01G38200,
OPUNC01G39090, OPUNC01G39920, OPUNC01G40960, OPUNC01G40980, OPUNC01G42700, OPUNC01G42960, OPUNC02G01760, OPUNC02G02140, OPUNC02G02620, OPUNC02G03750, OPUNC02G03980, OPUNC02G04310, OPUNC02G05210, OPUNC02G05540, OPUNC02G06010, OPUNC02G06980, OPUNC02G07760, OPUNC02G08460, OPUNC02G08940, OPUNC02G09830, OPUNC02G10980, OPUNC02G11150, OPUNC02G11420, OPUNC02G15090, OPUNC02G15170,
OPUNC02G16790, OPUNC02G16800, OPUNC02G17220, OPUNC02G19530, OPUNC02G26430, OPUNC02G27840, OPUNC02G27890, OPUNC02G28180, OPUNC02G28860, OPUNC02G32260, OPUNC02G34150, OPUNC02G34190, OPUNC03G00140, OPUNC03G01640, OPUNC03G02760, OPUNC03G03550, OPUNC03G03860, OPUNC03G03900, OPUNC03G04800, OPUNC03G08340, OPUNC03G13110, OPUNC03G15120, OPUNC03G15440, OPUNC03G15850, OPUNC03G18040,
OPUNC03G18130, OPUNC03G20520, OPUNC03G21020, OPUNC03G21540, OPUNC03G22190, OPUNC03G23050, OPUNC03G25470, OPUNC03G26240, OPUNC03G27620, OPUNC03G31040, OPUNC03G32290, OPUNC03G34340, OPUNC03G35320, OPUNC03G38060, OPUNC04G01040, OPUNC04G01850, OPUNC04G02440, OPUNC04G03410, OPUNC04G03620, OPUNC04G05480, OPUNC04G06080, OPUNC04G08530, OPUNC04G08860, OPUNC04G09310, OPUNC04G09890,
OPUNC04G10930, OPUNC04G13550, OPUNC04G15070, OPUNC04G15510, OPUNC04G15930, OPUNC04G19400, OPUNC04G20270, OPUNC04G21120, OPUNC04G21480, OPUNC04G22090, OPUNC04G22580, OPUNC04G22730, OPUNC04G22760, OPUNC04G24700, OPUNC04G24850, OPUNC04G27330, OPUNC04G27750, OPUNC04G27900, OPUNC05G00110, OPUNC05G00280, OPUNC05G02700, OPUNC05G03230, OPUNC05G03300, OPUNC05G06650, OPUNC05G09330,
OPUNC05G12020, OPUNC05G12930, OPUNC05G12940, OPUNC05G16620, OPUNC05G17100, OPUNC05G17120, OPUNC05G17420, OPUNC05G18320, OPUNC05G19540, OPUNC05G19850, OPUNC05G19930, OPUNC05G20160, OPUNC05G21330, OPUNC05G21480, OPUNC05G25260, OPUNC06G02060, OPUNC06G03040, OPUNC06G05570, OPUNC06G07160, OPUNC06G08240, OPUNC06G09280, OPUNC06G09800, OPUNC06G10440, OPUNC06G12310, OPUNC06G13510,
OPUNC06G17590, OPUNC06G19370, OPUNC06G20760, OPUNC06G22030, OPUNC06G22830, OPUNC06G23560, OPUNC07G01200, OPUNC07G01980, OPUNC07G02610, OPUNC07G02680, OPUNC07G03470, OPUNC07G03720, OPUNC07G04540, OPUNC07G05500, OPUNC07G05540, OPUNC07G06870, OPUNC07G07370, OPUNC07G08770, OPUNC07G10440, OPUNC07G14020, OPUNC07G16060, OPUNC07G16680, OPUNC07G19690, OPUNC07G19700, OPUNC07G20020,
OPUNC07G21800, OPUNC07G21820, OPUNC07G22620, OPUNC07G24910, OPUNC07G25010, OPUNC07G25090, OPUNC08G01400, OPUNC08G01590, OPUNC08G01990, OPUNC08G02590, OPUNC08G02630, OPUNC08G04350, OPUNC08G04730, OPUNC08G05330, OPUNC08G05530, OPUNC08G07360, OPUNC08G07530, OPUNC08G10600, OPUNC08G10970, OPUNC08G11790, OPUNC08G12280, OPUNC08G14200, OPUNC08G14440, OPUNC08G14870, OPUNC08G16420,
OPUNC08G17600, OPUNC08G17780, OPUNC08G19660, OPUNC08G19940, OPUNC08G20370, OPUNC08G20900, OPUNC09G00410, OPUNC09G01360, OPUNC09G01580, OPUNC09G01600, OPUNC09G02010, OPUNC09G02310, OPUNC09G04580, OPUNC09G05760, OPUNC09G06010, OPUNC09G06990, OPUNC09G09000, OPUNC09G10370, OPUNC09G12960, OPUNC09G14590, OPUNC09G14930, OPUNC09G16020, OPUNC09G17650, OPUNC09G18630, OPUNC09G18740,
OPUNC10G00400, OPUNC10G00790, OPUNC10G02570, OPUNC10G03150, OPUNC10G03670, OPUNC10G03810, OPUNC10G06930, OPUNC10G07290, OPUNC10G08160, OPUNC10G08180, OPUNC10G08270, OPUNC10G09670, OPUNC10G10860, OPUNC10G11120, OPUNC10G11890, OPUNC10G12100, OPUNC10G12520, OPUNC10G14520, OPUNC10G14970, OPUNC10G16170, OPUNC10G17140, OPUNC10G17280, OPUNC10G17520, OPUNC10G17650, OPUNC11G00110,
OPUNC11G00540, OPUNC11G04560, OPUNC11G05040, OPUNC11G06510, OPUNC11G07380, OPUNC11G09160, OPUNC11G09990, OPUNC11G12970, OPUNC11G13660, OPUNC11G14990, OPUNC11G15870, OPUNC11G16330, OPUNC11G18150, OPUNC11G18500, OPUNC12G00110, OPUNC12G00450, OPUNC12G02820, OPUNC12G06240, OPUNC12G07290, OPUNC12G09690, OPUNC12G10090, OPUNC12G11730, OPUNC12G13120, OPUNC12G15200, OPUNC12G15470,
OPUNC12G16310, OPUNC12G16860, OPUNC12G17190, OPUNC12G17920, OP_Ba0021N11.28, PFK
